MapMan bin: Chromatin organisation > post-translational histone modification > histone acetylation > NuA4 histone acetyltransferase complex > module shared with NuA4/SWR1 complexes > recruitment factor component SWC4
Species: Cucumis sativus L.
Database: MapMan bin assignment (PLAZA 5.0)
Identifier: 12.3.1.1.5.3
Parent bin: Chromatin organisation > post-translational histone modification > histone acetylation > NuA4 histone acetyltransferase complex > module shared with NuA4/SWR1 complexes

Genes assigned to this bin (1):
- CsaV3_7G030200
